A KEGG organism pathway
Organism: Bombus pascuorum (common carder bee) (Eukaryotes > Animals > Insects > Hymenoptera)
The steps and any description are KEGG's general ones. This genome's genes are matched to them by orthology.

Genes
- DNApol-delta (132908903): DNA polymerase delta catalytic subunit isoform X1 [K02327; EC 2.7.7.7]
- 132904646: DNA polymerase delta subunit 2-like [K02328]
- 132916447: DNA polymerase delta subunit 2-like isoform X1 [K02328]
- mtSSB (132915098): single-stranded DNA-binding protein, mitochondrial [K03111]
- 132916839: DNA polymerase delta subunit 3-like [K03504]
- PCNA (132908530): proliferating cell nuclear antigen [K04802]
- RpA-70 (132912969): replication protein A 70 kDa DNA-binding subunit isoform X1 [K07466]
- Mlh1 (132912226): DNA mismatch repair protein Mlh1 isoform X1 [K08734]
- spel1 (132911014): DNA mismatch repair protein Msh2 isoform X1 [K08735]
- Msh6 (132909756): probable DNA mismatch repair protein Msh6 [K08737]
- 132905757: replication protein A 32 kDa subunit-like [K10739]
- 132906419: replication protein A 32 kDa subunit-like isoform X1 [K10739]
- 132907440: uncharacterized protein LOC132907440 [K10740]
- tos (132910616): exonuclease 1 [K10746; EC 3.1.-.-]
- DNAlig1 (132905563): DNA ligase 1 [K10747; EC 6.5.1.1, 6.5.1.6, 6.5.1.7]
- Gnf1 (132905273): replication factor C subunit 1 [K10754]
- RfC4 (132904834): replication factor C subunit 2 [K10755]
- 132906737: replication factor C subunit 4 [K10755]
- RfC3 (132907392): replication factor C subunit 5 [K10756]
- RfC38 (132913356): replication factor C subunit 3 [K10756]
- Pms2 (132908186): mismatch repair endonuclease PMS2 isoform X1 [K10858]

The pathway described above: Mismatch repair - Bombus pascuorum (common carder bee)
KEGG pathway bpas03430
Class: Genetic Information Processing > Replication and repair
